Cell wall organisation > hemicellulose > xylan > modification and degradation > xylan O-acetyltransferase (XOAT)
Hordeum vulgare, MapMan bin assignment (PLAZA 5.0)

Identifier: 21.2.2.2.2
Parent bin: Cell wall organisation > hemicellulose > xylan > modification and degradation

Genes assigned to this bin (10):
Horvu_MOREX_1H01G376700, Horvu_MOREX_1H01G379000, Horvu_MOREX_2H01G089500, Horvu_MOREX_3H01G541700, Horvu_MOREX_4H01G308600, Horvu_MOREX_5H01G261100, Horvu_MOREX_5H01G263100, Horvu_MOREX_5H01G667600, Horvu_MOREX_5H01G668100, Horvu_MOREX_5H01G668200
